Organism: Pseudorhizobium flavum. Proteins placed by automatic annotation (unreviewed entries).

Member: mannonate dehydratase (EC 4.2.1.8). Genes: uxuA (HNQ75_001760, A0A7X0DCF4)
  D-mannonate = 2-dehydro-3-deoxy-D-gluconate + H2O [RHEA:20097]
Member: glucuronate isomerase (EC 5.3.1.12). Genes: uxaC (HNQ75_003691, A0A7W9Z0C0)
  aldehydo-D-galacturonate = keto-D-tagaturonate [RHEA:27702]
  D-glucuronate = D-fructuronate [RHEA:13049]

Pathway: pentose and glucuronate interconversion (carbohydrate metabolism) in Pseudorhizobium flavum.
